A KEGG organism pathway
Organism: Flavobacterium gilvum (Prokaryotes > Bacteria > Bacteroidota > Flavobacterium)
Derived from the reference map by orthology, which does not show that the pathway is active here.

Reaction sequence 1:
1) Propanoyl-CoA => (S)-Methylmalonyl-CoA. ATP + Propanoyl-CoA + HCO3- <=> ADP + Orthophosphate + (S)-Methylmalonyl-CoA (R01859, EC 6.4.1.3). Catalysed by propionyl-CoA carboxylase beta subunit: EM308_16605.
2) (S)-Methylmalonyl-CoA <=> (R)-Methylmalonyl-CoA. (R)-Methylmalonyl-CoA <=> (S)-Methylmalonyl-CoA (R02765, EC 5.1.99.1). Catalysed by methylmalonyl-CoA/ethylmalonyl-CoA epimerase: EM308_02570.
3) (R)-Methylmalonyl-CoA <=> Succinyl-CoA (R00833, EC 5.4.99.2). Catalysed by methylmalonyl-CoA mutase: EM308_08180, EM308_08185.

Further reactions:
* (Z)-But-2-ene-1,2,3-tricarboxylate <=> (2S,3R)-3-Hydroxybutane-1,2,3-tricarboxylate. (2S,3R)-3-Hydroxybutane-1,2,3-tricarboxylate <=> (Z)-But-2-ene-1,2,3-tricarboxylate + H2O (R04425, EC 4.2.1.99). Catalysed by aconitate hydratase 2 / 2-methylisocitrate dehydratase: EM308_08100; aconitate hydratase A / 2-methylisocitrate dehydratase: EM308_08105.
* Propanoyl-CoA <=> Propionyladenylate. Propionyladenylate + CoA <=> AMP + Propanoyl-CoA (R00926, EC 6.2.1.1). Catalysed by acetyl-CoA synthetase: EM308_11465.
* Propionyladenylate <=> Propanoate. ATP + Propanoate <=> Diphosphate + Propionyladenylate (R01354, EC 6.2.1.1). Catalysed by acetyl-CoA synthetase: EM308_11465.
* Propanoyl phosphate <=> Propanoyl-CoA. Propanoyl-CoA + Orthophosphate <=> Propanoyl phosphate + CoA (R00921, EC 2.3.1.8). Catalysed by phosphate acetyltransferase: EM308_15095.
* 2-Oxobutanoate <=> Propanoyl-CoA. 2-Oxobutanoate + CoA <=> Propanoyl-CoA + Formate (R06987, EC 2.3.1.54). Catalysed by formate C-acetyltransferase: EM308_12450.
* Thiamin diphosphate + 2-Oxobutanoate => 2-(alpha-Hydroxypropyl)thiamine diphosphate. 2-Oxobutanoate + Thiamin diphosphate <=> 2-(alpha-Hydroxypropyl)thiamine diphosphate + CO2 (R10996, EC 1.2.4.4). Catalysed by 2-oxoisovalerate dehydrogenase E1 component: EM308_11815.
* 2-(alpha-Hydroxypropyl)thiamine diphosphate + Enzyme N6-(lipoyl)lysine <=> Enzyme N6-(S-propyldihydrolipoyl)lysine + Thiamin diphosphate (R10997, EC 1.2.4.4). Catalysed by 2-oxoisovalerate dehydrogenase E1 component: EM308_11815.
* Enzyme N6-(dihydrolipoyl)lysine => Enzyme N6-(lipoyl)lysine. Enzyme N6-(dihydrolipoyl)lysine + NAD+ <=> Enzyme N6-(lipoyl)lysine + NADH + H+ (R07618, EC 1.8.1.4). Catalysed by dihydrolipoyl dehydrogenase: EM308_10000, EM308_11100.
* Propanoate <=> Propanoyl phosphate. ATP + Propanoate <=> ADP + Propanoyl phosphate (R01353, EC 2.7.2.1). Catalysed by acetate kinase: EM308_15090.
* Acetyl-CoA => Malonyl-CoA. ATP + Acetyl-CoA + HCO3- <=> ADP + Orthophosphate + Malonyl-CoA (R00742, EC 6.4.1.2). Catalysed by acetyl-CoA carboxylase, biotin carboxylase subunit: EM308_02750; acetyl-CoA carboxylase carboxyl transferase subunit alpha: EM308_17215; acetyl-CoA carboxylase carboxyl transferase subunit beta: EM308_01910; acetyl-CoA carboxylase biotin carboxyl carrier protein: EM308_02745.
* Succinate <=> Succinyl-CoA. ATP + Succinate + CoA <=> ADP + Orthophosphate + Succinyl-CoA (R00405, EC 6.2.1.5). Catalysed by succinyl-CoA synthetase alpha subunit: EM308_12185; succinyl-CoA synthetase beta subunit: EM308_09170.
* Glycerone phosphate => Methylglyoxal. Glycerone phosphate <=> Methylglyoxal + Orthophosphate (R01016, EC 4.2.3.3). Catalysed by methylglyoxal synthase: EM308_13470.
* Methylglyoxal => Hydroxyacetone. Methylglyoxal + NADPH + H+ <=> Hydroxyacetone + NADP+ (R02528, EC 1.1.1.-). Catalysed by NADP-dependent alcohol dehydrogenase: EM308_03395.
* Propane-1,2-diol <=> (S)-Lactaldehyde. Propane-1,2-diol + NAD+ <=> (S)-Lactaldehyde + NADH + H+ (R02257, EC 1.1.1.77). Catalysed by lactaldehyde reductase: EM308_07645, EM308_11970.

Name of this pathway: Propanoate metabolism - Flavobacterium gilvum
KEGG pathway fgl00640
Class: Metabolism > Carbohydrate metabolism
